Pathway: Pantothenate and CoA biosynthesis - Streptomyces incarnatus
KEGG pathway sinn00770
Organism: Streptomyces incarnatus (Prokaryotes > Bacteria > Actinomycetota > Streptomyces)
Derived from the reference map by orthology, which does not show that the pathway is active here.
Class: Metabolism > Metabolism of cofactors and vitamins

Pantothenate biosynthesis, valine/L-aspartate => pantothenate (module M00119, complete in this genome)
(1) L-Valine <=> 3-Methyl-2-oxobutanoic acid. L-Valine + 2-Oxoglutarate <=> 3-Methyl-2-oxobutanoic acid + L-Glutamate (R01214, EC 2.6.1.42). Catalysed by branched-chain amino acid aminotransferase: ABB07_11465, ABB07_31035.
(2) 3-Methyl-2-oxobutanoic acid => 2-Dehydropantoate. 5,10-Methylenetetrahydrofolate + 3-Methyl-2-oxobutanoic acid + H2O <=> Tetrahydrofolate + 2-Dehydropantoate (R01226, EC 2.1.2.11). Catalysed by 3-methyl-2-oxobutanoate hydroxymethyltransferase: ABB07_27050.
(3) 2-Dehydropantoate <=> (R)-Pantoate. (R)-Pantoate + NADP+ <=> 2-Dehydropantoate + NADPH + H+ (R02472, EC 1.1.1.169). Catalysed by 2-dehydropantoate 2-reductase: ABB07_26535.
(4) New starting compound: L-Aspartate => beta-Alanine. L-Aspartate <=> beta-Alanine + CO2 (R00489, EC 4.1.1.11). Catalysed by aspartate 1-decarboxylase: ABB07_04070.
(5) (R)-Pantoate + beta-Alanine => Pantothenate. ATP + (R)-Pantoate + beta-Alanine <=> AMP + Diphosphate + Pantothenate (R02473, EC 6.3.2.1). Catalysed by pantoate--beta-alanine ligase: ABB07_17025.

Coenzyme A biosynthesis, pantothenate => CoA (module M00120, complete in this genome)
(1) Pantothenate => D-4'-Phosphopantothenate. ATP + Pantothenate <=> ADP + D-4'-Phosphopantothenate (R03018, EC 2.7.1.33). Catalysed by type I pantothenate kinase: ABB07_15355; type III pantothenate kinase: ABB07_17010.
(2) D-4'-Phosphopantothenate => (R)-4'-Phosphopantothenoyl-L-cysteine. CTP + D-4'-Phosphopantothenate + L-Cysteine <=> CMP + Diphosphate + (R)-4'-Phosphopantothenoyl-L-cysteine (R04231, EC 6.3.2.5). Catalysed by phosphopantothenoylcysteine decarboxylase / phosphopantothenate---cysteine ligase: ABB07_31425.
(3) (R)-4'-Phosphopantothenoyl-L-cysteine => Pantetheine 4'-phosphate. (R)-4'-Phosphopantothenoyl-L-cysteine <=> Pantetheine 4'-phosphate + CO2 (R03269, EC 4.1.1.36). Catalysed by phosphopantothenoylcysteine decarboxylase / phosphopantothenate---cysteine ligase: ABB07_31425.
(4) Pantetheine 4'-phosphate <=> Dephospho-CoA. ATP + Pantetheine 4'-phosphate <=> Diphosphate + Dephospho-CoA (R03035, EC 2.7.7.3). Catalysed by pantetheine-phosphate adenylyltransferase: ABB07_11165.
(5) Dephospho-CoA => CoA. ATP + Dephospho-CoA <=> ADP + CoA (R00130, EC 2.7.1.24). Catalysed by dephospho-CoA kinase: ABB07_28405.

Further reactions
  3-Aminopropanal => beta-Alanine. 3-Aminopropanal + NAD+ + H2O <=> beta-Alanine + NADH + H+ (R00904, EC 1.2.1.3). Catalysed by aldehyde dehydrogenase (NAD+): ABB07_14390, ABB07_17185, ABB07_26725, ABB07_30080, ABB07_34795, ABB07_37995.
  CoA + Apo-[acyl-carrier protein] => Acyl-carrier protein + Adenosine 3',5'-bisphosphate. CoA + Apo-[acyl-carrier protein] <=> Adenosine 3',5'-bisphosphate + Acyl-carrier protein (R01625, EC 2.7.8.7, 2.7.8.-). Catalysed by holo-[acyl-carrier protein] synthase: ABB07_15340; enterobactin synthetase component D / holo-[acyl-carrier protein] synthase: ABB07_05330, ABB07_15185; 4'-phosphopantetheinyl transferase: ABB07_38915, ABB07_38940.
  Acyl-carrier protein => Pantetheine 4'-phosphate + Apo-[acyl-carrier protein]. Acyl-carrier protein + H2O <=> Pantetheine 4'-phosphate + Apo-[acyl-carrier protein] (R01623, EC 3.1.4.14). Catalysed by [acyl-carrier-protein] phosphodiesterase: ABB07_05335.
  Pyruvate => (S)-2-Acetolactate. (S)-2-Acetolactate + CO2 <=> 2 Pyruvate (R00226, EC 2.2.1.6). Catalysed by acetolactate synthase I/II/III large subunit: ABB07_11530, ABB07_24215; acetolactate synthase I/III small subunit: ABB07_11525.
  (S)-2-Acetolactate => (R)-2,3-Dihydroxy-3-methylbutanoate. (R)-2,3-Dihydroxy-3-methylbutanoate + NADP+ <=> (S)-2-Acetolactate + NADPH + H+ (R04439, EC 1.1.1.86). Catalysed by ketol-acid reductoisomerase: ABB07_11520.
  (R)-2,3-Dihydroxy-3-methylbutanoate => 3-Methyl-2-oxobutanoic acid. (R)-2,3-Dihydroxy-3-methylbutanoate <=> 3-Methyl-2-oxobutanoic acid + H2O (R04441, EC 4.2.1.9). Catalysed by dihydroxy-acid dehydratase: ABB07_16870.
  5,6-Dihydrouracil => 3-Ureidopropionate. 5,6-Dihydrouracil + H2O <=> 3-Ureidopropionate (R02269, EC 3.5.2.2). Catalysed by dihydropyrimidinase: ABB07_06695.
  3-Ureidopropionate => beta-Alanine. 3-Ureidopropionate + H2O <=> beta-Alanine + CO2 + Ammonia (R00905, EC 3.5.1.6). Catalysed by beta-ureidopropionase: ABB07_06700, ABB07_06715; beta-ureidopropionase / N-carbamoyl-L-amino-acid hydrolase: ABB07_22560.
  Pantetheine => Pantetheine 4'-phosphate. ATP + Pantetheine <=> ADP + Pantetheine 4'-phosphate (R02971, EC 2.7.1.33). Catalysed by type I pantothenate kinase: ABB07_15355; type III pantothenate kinase: ABB07_17010.
  N-((R)-Pantothenoyl)-L-cysteine => (R)-4'-Phosphopantothenoyl-L-cysteine. ATP + N-((R)-Pantothenoyl)-L-cysteine <=> ADP + (R)-4'-Phosphopantothenoyl-L-cysteine (R04391, EC 2.7.1.33). Catalysed by type I pantothenate kinase: ABB07_15355; type III pantothenate kinase: ABB07_17010.

Modules complete in this genome
  Valine/isoleucine biosynthesis, pyruvate => valine / 2-oxobutanoate => isoleucine (M00019)
  Pantothenate biosynthesis, valine/L-aspartate => pantothenate (M00119)
  Coenzyme A biosynthesis, pantothenate => CoA (M00120)
